Organism: Marivirga tractuosa DSM 4126, genome GCF_000183425.1 (Bacteroidota); 9 of 9 orthologous groups of one pathway present.

- LpxA, Acyl-[acyl carrier protein]--UDP-N-acetylglucosamine O-acyltransferase (COG1043; EC 2.3.1.129): FTRAC_RS17650 (WP_013455644.1, 259 aa)
- LpxC, UDP-3-O-acyl-N-acetylglucosamine deacetylase (COG0774; EC 3.5.1.108): FTRAC_RS17655 (WP_013455645.1, 464 aa)
- LpxD, UDP-3-O-[3-hydroxymyristoyl] glucosamine N-acyltransferase (COG1044; EC 2.3.1.191): FTRAC_RS02895 (WP_013452732.1, 210 aa), FTRAC_RS17660 (WP_013455646.1, 349 aa)
- LpxB, Lipid A disaccharide synthetase (COG0763; EC 2.4.1.182): FTRAC_RS17345 (WP_013455586.1, 365 aa)
- LpxK, Tetraacyldisaccharide-1-P 4'-kinase (Lipid A 4'-kinase) (COG1663; EC 2.7.1.130): FTRAC_RS17890 (WP_013455692.1, 352 aa)
- KdsA, 3-deoxy-D-manno-octulosonic acid (KDO) 8-phosphate synthase (COG2877; EC 2.5.1.55): FTRAC_RS03700 (WP_013452889.1, 261 aa)
- KdsB, CMP-2-keto-3-deoxyoctulosonic acid synthetase (COG1212; EC 2.7.7.38): FTRAC_RS16070 (WP_013455330.1, 246 aa)
- KdtA, 3-deoxy-D-manno-octulosonic-acid transferase (COG1519; EC 2.4.99.12;EC 2.4.99.13): FTRAC_RS15705 (WP_013455256.1, 416 aa)
- LpxP, Palmitoleoyl-ACP: Kdo2-lipid-IV acyltransferase (COG1560; EC 2.3.1.242): FTRAC_RS19335 (WP_013454621.1, 303 aa)

Pathway or system: Lipid A biosynthesis.
